Organism: Mus musculus (translated from human by orthology)
Evidence: text mining, prediction, high-throughput screens or automatic expansion of pathway diagrams; not curated as such by hand

Text-mined or predicted regulation:
1. Transcription factors without a cited paper, each regulates transcription of [this gene product]: Cebpa, Ctcf, Egr1, Foxa1, Hnf4a, Prdm14, Runx1, Tal1 [PAZAR, DoRothEA confidence D]; Sox11 [ReMap, DoRothEA confidence D]

Target: Ankrd7
Identifier: A0A0R4J1L1